A KEGG organism pathway
Organism: Shewanella cyperi (Prokaryotes > Bacteria > other Gammaproteobacteria > Shewanella)
Derived from the reference map by orthology, which does not show that the pathway is active here.
Only part of this genome's gene assignments is listed here.

## Interactions and regulation (reference wiring, genes placed by orthology)
ptsP activates JYB88_09440 [ptsH] by phosphorylation.
JYB88_09440 [ptsH] activates crr by phosphorylation.
crr is linked to D-Glucose 6-phosphate (relation type not given).
crr is linked to Maltose 6'-phosphate/D-Glucose 6-phosphate (relation type not given).
crr is linked to Arbutin 6-phosphate/Salicin 6-phosphate/6-Phospho-beta-D-glucosyl-(1,4)-D-glucose (relation type not given).
crr is linked to N-Acetylmuramic acid 6-phosphate (relation type not given).
crr is linked to alpha,alpha'-Trehalose 6-phosphate (relation type not given).
D-Glucose is linked to crr (relation type not given).
Maltose/D-Glucose is linked to crr (relation type not given).
ptsP activates JYB88_15310 [ptsO] by phosphorylation.
JYB88_15310 [ptsO] activates ptsN by phosphorylation.
Arbutin/Salicin/Cellobiose is linked to crr (relation type not given).
Nitrogen is linked to ptsN (relation type not given).
alpha,alpha-Trehalose is linked to crr (relation type not given).
N-Acetylmuramate is linked to crr (relation type not given).

## Genes
crr (JYB88_09450): PTS glucose transporter subunit IIA [K02777; EC 2.7.1.-]
JYB88_09440: HPr family phosphocarrier protein [K02784]
ptsN (JYB88_15300): PTS IIA-like nitrogen regulatory protein PtsN [K02806; EC 2.7.1.-]
ptsP (JYB88_09445): phosphoenolpyruvate--protein phosphotransferase [K08483; EC 2.7.3.9]
ptsP (JYB88_03910): phosphoenolpyruvate--protein phosphotransferase [K08484; EC 2.7.3.9]
JYB88_15310: HPr family phosphocarrier protein [K08485]

The pathway described above: Phosphotransferase system (PTS) - Shewanella cyperi
KEGG pathway scyp02060
Class: Environmental Information Processing > Membrane transport
